Organism: Candidatus Brocadia sapporoensis. Proteins placed by automatic annotation (unreviewed entries).

Sub-pathway: CMP-3-deoxy-D-manno-octulosonate from 3-deoxy-D-manno-octulosonate and CTP
Step 1 of 1: 3-deoxy-manno-octulosonate cytidylyltransferase (EC 2.7.7.38). Genes: kdsB (BIY37_12655, A0A1V6LWM0)
  3-deoxy-alpha-D-manno-oct-2-ulosonate + CTP = CMP-3-deoxy-beta-D-manno-octulosonate + diphosphate [RHEA:23448]

Pathway: CMP-3-deoxy-D-manno-octulosonate biosynthesis (nucleotide-sugar biosynthesis) in Candidatus Brocadia sapporoensis.
